Peptidoglycan recycling in Marinobacter antarcticus

Class: Cell wall biogenesis. Proteins placed by automatic annotation (unreviewed entries).

Member: anhydro-N-acetylmuramic acid kinase (EC 2.7.1.170). Genes: anmK (SAMN05216369_0007, A0A1M6P0U7)
  1,6-anhydro-N-acetyl-beta-muramate + ATP + H2O = N-acetyl-D-muramate 6-phosphate + ADP + H(+) [RHEA:24952]
Member: UDP-N-acetylmuramate L-alanyl-gamma-D-glutamyl-meso-2,6-diaminoheptanedioate ligase (EC 6.3.2.45). Genes: mpl (SAMN05216369_2913, A0A1M6UUG2)
  UDP-N-acetyl-alpha-D-muramate + L-alanyl-gamma-D-glutamyl-meso-2,6-diaminopimelate + ATP = UDP-N-acetyl-alpha-D-muramoyl-L-alanyl-gamma-D-glutamyl-meso-2,6-diaminopimelate + ADP + phosphate + H(+) [RHEA:29563]
